Organism: Chlamydomonas reinhardtii
Source: MapMan bin assignment (MapMan 3, JGI v5.5)

IFT particle protein (17):
CHLRE_01g027950v5, CHLRE_01g039200v5, CHLRE_01g047950v5, CHLRE_01g065822v5, CHLRE_02g089950v5, CHLRE_03g204150v5, CHLRE_04g219250v5, CHLRE_05g241637v5, CHLRE_06g251200v5, CHLRE_06g268800v5, CHLRE_07g335750v5, CHLRE_08g362650v5, CHLRE_10g467000v5, CHLRE_11g475000v5, CHLRE_13g572700v5, CHLRE_17g703900v5, CHLRE_17g723600v5

IFT motor protein (6):
CHLRE_10g449250v5 CHLRE_02g110950v5 CHLRE_09g398882v5 CHLRE_06g250300v5 CHLRE_12g522550v5 CHLRE_17g730950v5

MapMan bin: cell > motility > eukaryotes > intraflagellar transport
Identifier: 31.6.1.3
Parent bin: cell > motility > eukaryotes
Child terms with annotated genes: cell > motility > eukaryotes > intraflagellar transport > IFT particle protein (17); cell > motility > eukaryotes > intraflagellar transport > IFT motor protein (6)
